# Galactose metabolism - Proteus columbae
KEGG pathway pcol00052
Organism: Proteus columbae (Prokaryotes > Bacteria > Enterobacteria > Proteus)
The steps and any description are KEGG's general ones. This genome's genes are matched to them by orthology.
Only part of this genome's gene assignments is listed here.
Class: Metabolism > Carbohydrate metabolism

[Galactose degradation, Leloir pathway, galactose => alpha-D-glucose-1P (module M00632, complete in this genome)]
Step 1: D-Galactose <=> alpha-D-Galactose (R10619, EC 5.1.3.3). Catalysed by aldose 1-epimerase: galM (F1325_13335).
Step 2: alpha-D-Galactose => alpha-D-Galactose 1-phosphate. ATP + alpha-D-Galactose <=> ADP + alpha-D-Galactose 1-phosphate (R01092, EC 2.7.1.6). Catalysed by galactokinase: galK (F1325_13340).
Step 3: alpha-D-Galactose 1-phosphate + UDP-glucose <=> UDP-alpha-D-galactose + D-Glucose 1-phosphate. UDP-glucose + alpha-D-Galactose 1-phosphate <=> D-Glucose 1-phosphate + UDP-alpha-D-galactose (R00955, EC 2.7.7.12). Catalysed by UDPglucose--hexose-1-phosphate uridylyltransferase: F1325_13345.
Step 4: UDP-alpha-D-galactose <=> UDP-glucose. UDP-glucose <=> UDP-alpha-D-galactose (R00291, EC 5.1.3.2). Catalysed by UDP-glucose 4-epimerase: galE (F1325_13350).

[Further reactions]
- D-Tagatose 6-phosphate <=> D-Tagatose 1,6-bisphosphate. D-Tagatose 6-phosphate + ATP <=> D-Tagatose 1,6-bisphosphate + ADP (R03236, EC 2.7.1.11). Catalysed by 6-phosphofructokinase 1: pfkA (F1325_00345).
- D-Tagatose 1,6-bisphosphate <=> Glycerone phosphate + D-Glyceraldehyde 3-phosphate (R01069, EC 4.1.2.40). Catalysed by tagatose 1,6-diphosphate aldolase GatY/KbaY: F1325_14085; D-tagatose-1,6-bisphosphate aldolase subunit GatZ/KbaZ: kbaZ (F1325_14060).
- D-Tagatose 6-phosphate <=> D-Tagatose 1,6-bisphosphate. CTP + D-Tagatose 6-phosphate <=> CDP + D-Tagatose 1,6-bisphosphate (R03237, EC 2.7.1.11). Catalysed by 6-phosphofructokinase 1: pfkA.
- D-Tagatose 6-phosphate <=> D-Tagatose 1,6-bisphosphate. UTP + D-Tagatose 6-phosphate <=> UDP + D-Tagatose 1,6-bisphosphate (R03238, EC 2.7.1.11). Catalysed by 6-phosphofructokinase 1: pfkA.
- D-Tagatose 6-phosphate <=> D-Tagatose 1,6-bisphosphate. ITP + D-Tagatose 6-phosphate <=> IDP + D-Tagatose 1,6-bisphosphate (R03239, EC 2.7.1.11). Catalysed by 6-phosphofructokinase 1: pfkA.
- Sucrose => D-Glucose + D-Fructose. Sucrose + H2O <=> D-Fructose + D-Glucose (R00801, EC 3.2.1.10, 3.2.1.26). Catalysed by oligo-1,6-glucosidase: F1325_17680; beta-fructofuranosidase: F1325_09605, F1325_14450.
- Raffinose => Melibiose. Raffinose + H2O <=> Melibiose + D-Fructose (R02410, EC 3.2.1.26). Catalysed by beta-fructofuranosidase: F1325_09605, F1325_14450.
- Stachyose => D-Gal alpha 1->6D-Gal alpha 1->6D-Glucose. Stachyose + H2O <=> D-Gal alpha 1->6D-Gal alpha 1->6D-Glucose + D-Fructose (R03635, EC 3.2.1.26). Catalysed by beta-fructofuranosidase: F1325_09605, F1325_14450.
- D-Glucose 1-phosphate <=> UDP-glucose. UTP + D-Glucose 1-phosphate <=> Diphosphate + UDP-glucose (R00289, EC 2.7.7.9). Catalysed by UTP--glucose-1-phosphate uridylyltransferase: galU (F1325_10585).
- D-Glucose 1-phosphate <=> alpha-D-Glucose 6-phosphate (R00959, EC 5.4.2.2). Catalysed by phosphoglucomutase: F1325_05150.
- N-Acetyl-D-galactosamine => N-Acetyl-D-galactosamine 6-phosphate. N-Acetyl-D-galactosamine + Protein N(pi)-phospho-L-histidine <=> N-Acetyl-D-galactosamine 6-phosphate + Protein histidine (R08366, EC 2.7.1.-). Catalysed by N-acetylgalactosamine PTS system EIIA component: F1325_14035; N-acetylgalactosamine PTS system EIIB component: F1325_14050; N-acetylgalactosamine PTS system EIIC component: F1325_14045; N-acetylgalactosamine PTS system EIID component: F1325_14040.
- N-Acetyl-D-galactosamine 6-phosphate => D-Galactosamine 6-phosphate. N-Acetyl-D-galactosamine 6-phosphate + H2O <=> D-Galactosamine 6-phosphate + Acetate (R05168, EC 3.5.1.-). Catalysed by N-acetylgalactosamine-6-phosphate deacetylase: nagA (F1325_14030).
- D-Galactosamine => D-Galactosamine 6-phosphate. D-Galactosamine + Protein N(pi)-phospho-L-histidine <=> D-Galactosamine 6-phosphate + Protein histidine (R08367, EC 2.7.1.-). Catalysed by N-acetylgalactosamine PTS system EIIA component: F1325_14035.

[Modules complete in this genome]
- Galactose degradation, Leloir pathway, galactose => alpha-D-glucose-1P (M00632)
- UDP-Gal biosynthesis, Gal => UDP-Gal (M00554)
